One subsystem of Gut microbiome atlas model msp_1866, a genome-scale metabolic model of unclassified Clostridium (metagenomic species pangenome msp_1866): 5 reactions.
The model file names no subsystems; reactions are grouped by the subsystem or pathway that their identifiers have in BiGG, VMH, KEGG or MetaCyc, so a group may be only a fragment of its pathway.

- ATP + Pyridoxal -> ADP + Pyridoxal phosphate in the cytosol. ATP:pyridoxal 5'-phosphotransferase (EC 2.7.1.35), no gene assigned.
- ATP + Pyridoxol -> ADP + Pyridoxine phosphate in the cytosol. ATP:pyridoxal 5'-phosphotransferase (EC 2.7.1.35), no gene assigned.
- ATP + PM -> ADP + Pyridoxamine phosphate in the cytosol. ATP:pyridoxal 5'-phosphotransferase (EC 2.7.1.35), no gene assigned.
- 2-Oxoglutarate + 4-(Phosphonooxy)-threonine <-> L-Glutamate + 2-Oxo-3-hydroxy-4-phosphobutanoate in the cytosol. O-Phospho-4-hydroxy-L-threonine:2-oxoglutarate aminotransferase (EC 2.6.1.52), no gene assigned.
- H2O + 4-(Phosphonooxy)-threonine -> Phosphate + H+ + 4-Hydroxy-L-threonine in the cytosol. O-Phospho-4-hydroxy-L-threonine phospho-lyase (adding water) (EC 4.2.3.1), no gene assigned.

Subsystem: Vitamin B6 metabolism